Organism: Zostera marina
Source: MapMan bin assignment (PLAZA 5.0)

Genes assigned to this bin (1):
- Zosma01g22270

MapMan bin: Vesicle trafficking > endocytic trafficking > ESCRT-mediated sorting > ESCRT-III complex > associated component FREE1
Identifier: 22.4.1.3.7
Parent bin: Vesicle trafficking > endocytic trafficking > ESCRT-mediated sorting > ESCRT-III complex
